# Neurodevelopmental Disorders (part 1 of 2)

Organism: Mus musculus
Source: Rat Genome Database disease ontology annotations
Further genes annotated only to more specific terms: 2562
Evidence codes: ISO sequence orthology

These are a group of conditions with onset in the developmental period. The disorders typically manifest early in development, often before the child enters grade school, and are characterized by developmental deficits that produce impairments of personal, social, academic, or occupational functioning. (From DSM-V).

Genes annotated directly (585):
- 2700049A03Rik: ISO from ClinVar PMID:25741868
- A430005L14Rik: ISO from ClinVar PMID:25741868
- Aaas: ISO from ClinVar PMID:11062474
- Aatk: ISO from ClinVar PMID:25741868
- Abhd16a: ISO from ClinVar PMID:25741868
- Abi2: ISO from ClinVar PMID:25741868
- Acadm: ISO from ClinVar PMID:11263545; ISO from ClinVar PMID:11346377
- Actb: ISO from ClinVar PMID:25741868
- Actg1: ISO from ClinVar PMID:22366783
- Adcy5 (adenylate cyclase 5): ISO from CTD PMID:28191889
- Adcy9: ISO from ClinVar PMID:25741868
- Add1: ISO from ClinVar PMID:25741868
- Add3: ISO from ClinVar PMID:25741868
- Adgrv1: ISO from ClinVar PMID:25741868
- Adnp: ISO from CTD PMID:28191889
- Afg2a: ISO from ClinVar PMID:25741868
- Ago1: ISO from ClinVar PMID:25741868
- Ago2: ISO from ClinVar PMID:25741868
- Agrn: ISO from ClinVar PMID:25741868
- Ahdc1: ISO from ClinVar PMID:25741868
- Ajap1 (adherens junction associated protein 1): ISO from ClinVar PMID:25741868
- Akt3: ISO from ClinVar PMID:22729224
- Aldh1l2: ISO from ClinVar PMID:25741868
- Aldh7a1: ISO from ClinVar PMID:16491085
- Alg13: ISO from CTD PMID:29942082
- Alg8: ISO from ClinVar PMID:25741868
- Alkbh8 (alkB homolog 8, tRNA methyltransferase): ISO from ClinVar PMID:25741868
- Alpk3: ISO from ClinVar PMID:21441111
- Ank2: ISO from ClinVar PMID:18790697; ISO from CTD PMID:28191889
- Ank3: ISO from ClinVar PMID:25741868
- Ankrd11: ISO from ClinVar PMID:25741868; ISO from CTD PMID:28191889
- Ap1g1: ISO from ClinVar PMID:25741868
- Ap2m1: ISO from ClinVar PMID:25741868
- Ap2s1: ISO from ClinVar PMID:25741868
- Ap4s1: ISO from ClinVar PMID:16199547
- Arfgef1: ISO from ClinVar PMID:25741868
- Arfgef3: ISO from ClinVar PMID:25741868
- Arhgap32: ISO from ClinVar PMID:25741868
- Arhgap35: ISO from ClinVar PMID:25741868
- Arhgap6: ISO from ClinVar PMID:25741868
- Arhgef6: ISO from ClinVar PMID:11017088; ISO from ClinVar PMID:18414213
- Arid1a: ISO from ClinVar PMID:25741868
- Arid1b (AT-rich interaction domain 1B): ISO from ClinVar PMID:25674384; ISO from CTD PMID:28191889
- Arid2: ISO from ClinVar PMID:25741868
- Ash1l: ISO from ClinVar PMID:25741868; ISO from CTD PMID:28191889
- Asl: ISO from ClinVar PMID:25741868
- Asxl2: ISO from ClinVar PMID:25741868
- Asxl3: ISO from ClinVar; ISO from CTD PMID:28191889
- Atg4d: ISO from ClinVar PMID:25741868
- Atp11a: ISO from ClinVar PMID:25741868
- Atp1a3: ISO from ClinVar PMID:15260953
- Atp2b1: ISO from ClinVar PMID:25741868
- Atp2b2: ISO from ClinVar PMID:25741868
- Atp2b3: ISO from ClinVar PMID:25741868
- Atp6v1a: ISO from ClinVar PMID:25741868
- Atp7a: ISO from ClinVar PMID:25741868
- Atp7b: ISO from ClinVar PMID:14962673
- Atrx: ISO from ClinVar PMID:25741868
- Atxn2l: ISO from ClinVar PMID:25741868
- Auts2 (autism susceptibility candidate 2): ISO from ClinVar PMID:25741868
- Bap1: ISO from ClinVar PMID:25741868
- Baz2b: ISO from ClinVar PMID:25741868
- Bbs9: ISO from ClinVar PMID:25741868
- Bcorl1 (BCL6 co-repressor-like 1): ISO from ClinVar PMID:25741868
- Bicra: ISO from ClinVar PMID:25741868
- Blm: ISO from ClinVar PMID:23129629
- Bmal1: ISO from ClinVar PMID:25741868
- Braf (B-Raf proto-oncogene, serine/threonine kinase): ISO from ClinVar PMID:16439621
- Brat1: ISO from ClinVar PMID:16199547
- Brd4: ISO from ClinVar PMID:25741868
- Brpf1: ISO from ClinVar PMID:25741868
- Brsk2: ISO from ClinVar PMID:25741868
- Brwd3: ISO from ClinVar PMID:25741868
- Btbd2: ISO from ClinVar PMID:25741868
- Bub1b (BUB1B, mitotic checkpoint serine/threonine kinase): ISO from ClinVar PMID:25741868
- Ca6: ISO from ClinVar PMID:25741868
- Cacna1a: ISO from ClinVar PMID:25741868
- Cacna1b: ISO from ClinVar PMID:25741868
- Cacna1c: ISO from ClinVar PMID:25741868
- Cacna1g: ISO from ClinVar PMID:25741868
- Cacna2d1 (calcium channel, voltage-dependent, alpha2/delta subunit 1): ISO from ClinVar PMID:25741868
- Cacna2d3 (calcium channel, voltage-dependent, alpha2/delta subunit 3): ISO from CTD PMID:28191889
- Cacng2: ISO from ClinVar PMID:25741868
- Camk2a: ISO from ClinVar PMID:25741868
- Camk2b (calcium/calmodulin-dependent protein kinase II, beta): ISO from ClinVar PMID:25741868
- Camk2d: ISO from ClinVar PMID:25741868
- Camk2g (calcium/calmodulin-dependent protein kinase II gamma): ISO from ClinVar PMID:25741868
- Camta1: ISO from ClinVar PMID:25741868
- Capza2: ISO from ClinVar PMID:25741868
- Carm1: ISO from ClinVar PMID:25741868
- Cask: ISO from ClinVar PMID:25741868; ISO from CTD PMID:28191889
- Casr: ISO from ClinVar PMID:25741868
- Cbx1: ISO from ClinVar PMID:25741868
- Cc2d2a: ISO from ClinVar PMID:19574260
- Ccdc15: ISO from ClinVar PMID:25741868
- Cdc42: ISO from ClinVar PMID:25741868
- Cdc42bpb: ISO from ClinVar PMID:25741868; ISO from CTD PMID:28191889
- Cdh23: ISO from ClinVar PMID:25741868
- Cdk13: ISO from ClinVar PMID:25741868
- Cdk16: ISO from ClinVar PMID:25741868
- Cdk19: ISO from ClinVar PMID:25741868
- Cdkl5: ISO from CTD PMID:29942082
- Celf2: ISO from ClinVar PMID:25741868
- Celf4: ISO from ClinVar PMID:25741868
- Cert1: ISO from CTD PMID:28191889
- Champ1: ISO from ClinVar PMID:25741868
- Chd1: ISO from ClinVar PMID:25741868
- Chd2: ISO from ClinVar PMID:25741868; ISO from CTD PMID:29942082
- Chd3: ISO from ClinVar PMID:25741868
- Chd5: ISO from ClinVar PMID:25741868
- Chd7: ISO from ClinVar PMID:22033296
- Chd8: ISO from ClinVar PMID:23160955
- Chd9: ISO from ClinVar PMID:25741868
- Cic: ISO from ClinVar PMID:25741868
- Clcn3: ISO from ClinVar PMID:24033266
- Clcn4: ISO from ClinVar PMID:25741868
- Cldn5: ISO from ClinVar PMID:36477332
- Cln5: ISO from ClinVar PMID:25741868
- Cln6: ISO from ClinVar PMID:25741868
- Cltc: ISO from ClinVar PMID:25741868
- Cnksr1: ISO from ClinVar PMID:25741868
- Cnksr2: ISO from ClinVar PMID:25741868
- Cnot1: ISO from ClinVar PMID:25741868
- Cnot2: ISO from ClinVar PMID:25741868
- Cnot9 (CCR4-NOT transcription complex, subunit 9): ISO from ClinVar PMID:25741868
- Cntnap2: ISO PMID:28572274
- Cog4: ISO from ClinVar PMID:25741868
- Col12a1: ISO from ClinVar PMID:25741868
- Col1a2: ISO from ClinVar PMID:15241796
- Col6a2: ISO from ClinVar PMID:25741868
- Cpsf6 (cleavage and polyadenylation specific factor 6): ISO from ClinVar PMID:25741868
- Crebbp: ISO from ClinVar PMID:25741868
- Crmp1: ISO from ClinVar PMID:25741868
- Csnk1g1: ISO from ClinVar PMID:25741868
- Csnk2b: ISO from ClinVar PMID:25741868
- Ctnnb1: ISO from ClinVar PMID:23033978; ISO from CTD PMID:28191889
- Ctnnd2: ISO from ClinVar PMID:25741868
- Ctr9 (CTR9 homolog, Paf1/RNA polymerase II complex component): ISO from ClinVar PMID:17576681
- Ctsf (cathepsin F): ISO from ClinVar PMID:25741868
- Cubn: ISO from ClinVar PMID:25741868
- Cul3: ISO from ClinVar PMID:25741868; ISO from CTD PMID:28191889
- Cux1: ISO from ClinVar PMID:25741868
- Dcx: ISO from ClinVar PMID:18414213
- Ddx17: ISO from ClinVar PMID:25741868
- Ddx23: ISO from ClinVar PMID:25741868
- Ddx3x (DEAD box helicase 3, X-linked): ISO from ClinVar PMID:25741868; ISO from CTD PMID:28191889
- Ddx54: ISO from ClinVar; ISO from ClinVar PMID:31256877
- Dennd5b: ISO from ClinVar PMID:25741868
- Dhx16: ISO from ClinVar PMID:37664979
- Dhx37 (DEAH-box helicase 37): ISO from ClinVar PMID:26539891
- Dicer1: ISO from ClinVar PMID:25741868
- Dip2c: ISO from ClinVar PMID:25741868
- Dis3l2: ISO from ClinVar PMID:25741868
- Dlg4: ISO from ClinVar PMID:25741868; ISO from CTD PMID:28191889
- Dlgap1: ISO from CTD PMID:28191889
- Dmxl2: ISO from ClinVar PMID:25248098
- Dnah14: ISO from ClinVar PMID:25741868
- Dnm1: ISO from CTD PMID:29942082
- Dnmt3a: ISO from ClinVar PMID:24614070
- Dock4: ISO from ClinVar PMID:25741868
- Dock8 (dedicator of cytokinesis 8): ISO from CTD PMID:28191889
- Drg1: ISO from ClinVar PMID:25741868
- Dscam: ISO from CTD PMID:28191889
- Dync1h1: ISO from ClinVar PMID:25741868
- Dyrk1a: ISO from ClinVar PMID:25741868; ISO from CTD PMID:28191889
- Ebf3: ISO from ClinVar PMID:25741868
- Echs1: ISO from ClinVar PMID:25741868
- Eef1a2: ISO from ClinVar PMID:25741868; ISO from CTD PMID:29942082
- Eef1d: ISO from ClinVar PMID:25741868
- Eftud2: ISO from ClinVar PMID:25741868
- Ehmt1: ISO from ClinVar PMID:25741868
- Eif4a2: ISO from ClinVar PMID:25741868
- Eif5a: ISO from ClinVar PMID:25741868
- Ep300: ISO from ClinVar PMID:25741868
- Ep400: ISO from ClinVar PMID:25741868
- Exosc9: ISO from ClinVar PMID:25741868
- Ezh1: ISO from ClinVar PMID:25741868
- Ezh2: ISO from ClinVar PMID:25741868
- Fam120a: ISO from ClinVar PMID:25741868
- Fanca (Fanconi anemia, complementation group A): ISO from ClinVar PMID:25741868
- Fance: ISO from ClinVar PMID:25741868
- Fat4: ISO from ClinVar PMID:25741868
- Fbn1: ISO from ClinVar PMID:25741868
- Fbp2: ISO from ClinVar PMID:25741868
- Fbrsl1: ISO from ClinVar PMID:25741868
- Fbxo11: ISO from ClinVar PMID:25741868
- Fbxw7: ISO from ClinVar PMID:25741868
- Fcsk: ISO from ClinVar PMID:25741868
- Fem1c: ISO from ClinVar PMID:25741868
- Fezf2 (Fez family zinc finger 2): ISO from ClinVar PMID:25741868
- Fgf13: ISO from ClinVar PMID:25741868
- Flna: ISO from ClinVar PMID:25741868
- Foxg1: ISO from ClinVar PMID:25741868; ISO from CTD PMID:29942082
- Foxp1: ISO from ClinVar PMID:25741868; ISO from CTD PMID:28191889
- Foxp3: ISO from ClinVar PMID:11137993
- Foxp4: ISO from ClinVar PMID:25741868
- Fra10ac1: ISO from ClinVar PMID:25741868
- Frmpd4: ISO from ClinVar PMID:25741868
- Fryl: ISO from ClinVar PMID:25741868
- Gabrb2: ISO from CTD PMID:29942082
- Gabrb3: ISO from CTD PMID:29942082
- Gata3: ISO from ClinVar PMID:25741868
- Gatad2a: ISO from ClinVar PMID:25741868
- Gba1: ISO from ClinVar PMID:10796875
- Gba2: ISO from ClinVar PMID:25741868
- Gbp5: ISO from ClinVar PMID:25741868
- Gdf11: ISO from ClinVar PMID:25741868
- Gdpd3: ISO from ClinVar PMID:25741868
- Gigyf1: ISO from ClinVar PMID:25741868
- Gigyf2: ISO from CTD PMID:28191889
- Gjb2: ISO from ClinVar PMID:10376574
- Gldc: ISO from ClinVar PMID:25741868
- Gm24407: ISO from ClinVar PMID:25741868
- Gm25313: ISO from ClinVar PMID:25741868
- Gm25541 (predicted gene, 25541): ISO from ClinVar PMID:25741868
- Gnai1: ISO from ClinVar PMID:25741868
- Gnao1: ISO from CTD PMID:29942082
- Gnb1 (guanine nucleotide binding protein (G protein), beta 1): ISO from ClinVar PMID:24033266; ISO from ClinVar PMID:25741868
- Gria1: ISO from ClinVar PMID:25741868
- Gria2: ISO from ClinVar PMID:25741868
- Gria3: ISO from ClinVar PMID:25741868
- Grid1: ISO from ClinVar PMID:23625947; ISO from ClinVar PMID:25741868
- Grid2 (glutamate receptor, ionotropic, delta 2): ISO from ClinVar PMID:25741868
- Grin1 (glutamate receptor, ionotropic, NMDA1 (zeta 1)): ISO from ClinVar PMID:25741868
- Grin2a: ISO from ClinVar PMID:25741868
- Grin2b: ISO from ClinVar PMID:25741868; ISO from CTD PMID:28191889
- Grin3b: ISO from ClinVar PMID:25741868
- Gripap1: ISO from ClinVar PMID:25741868
- Gtf3c3: ISO from ClinVar PMID:25741868
- H1f4: ISO from ClinVar PMID:25741868
- H3f3a: ISO from ClinVar PMID:25741868
- H3f3b: ISO from ClinVar PMID:25741868
- H4c3: ISO from ClinVar PMID:25741868
- H4c9: ISO from ClinVar PMID:25741868
- Hcn1: ISO from ClinVar; ISO from ClinVar PMID:25741868
- Hdac8: ISO from ClinVar PMID:25741868
- Hectd1: ISO from ClinVar PMID:25741868
- Hecw2: ISO from ClinVar PMID:25741868
- Herc1: ISO from ClinVar PMID:25741868
- Hira (histone cell cycle regulator): ISO from ClinVar PMID:25363760
- Hivep3: ISO from ClinVar PMID:25741868; ISO from CTD PMID:28191889
- Hk1: ISO from ClinVar PMID:25741868
- Hmgb1: ISO from ClinVar PMID:25741868
- Hnrnpd: ISO from ClinVar PMID:25741868
- Hnrnpr: ISO from ClinVar PMID:25741868
- Hnrnpu: ISO from ClinVar PMID:25741868; ISO from CTD PMID:29942082
- Igf1: ISO from CTD PMID:34632857
- Igf1r: ISO from ClinVar PMID:25741868
- Ighmbp2: ISO from ClinVar PMID:25741868
- Ilf2: ISO from CTD PMID:28191889
- Impdh2: ISO from ClinVar PMID:25741868
- Iqsec2: ISO from ClinVar PMID:25741868; ISO from CTD PMID:29942082
- Itfg2: ISO from ClinVar PMID:25741868
- Itih6: ISO from ClinVar PMID:25741868
- Itpr1: ISO from ClinVar PMID:10664581; ISO from CTD PMID:28191889
- Itsn1 (intersectin 1 (SH3 domain protein 1A)): ISO from ClinVar PMID:25741868
- Jakmip2: ISO from ClinVar PMID:25741868
- Jmjd1c: ISO from ClinVar PMID:25741868
- Kalrn: ISO from ClinVar PMID:25741868
- Kank1: ISO from ClinVar PMID:25741868
- Kansl3 (KAT8 regulatory NSL complex subunit 3): ISO from ClinVar PMID:25741868
- Kat6a: ISO from ClinVar PMID:25741868
- Kat6b: ISO from ClinVar PMID:25741868
- Katnal2: ISO from CTD PMID:28191889
- Kcna2: ISO from ClinVar PMID:15694325; ISO from ClinVar PMID:25741868
- Kcnb1: ISO from ClinVar PMID:28492532
- Kcnd2: ISO from ClinVar PMID:19171772
- Kcnh1: ISO from ClinVar PMID:25741868; ISO from CTD PMID:29942082
- Kcnq2: ISO from ClinVar PMID:14534157; ISO from CTD PMID:29942082
- Kcnt1: ISO from ClinVar PMID:25326635
- Kdm2a: ISO from ClinVar PMID:25741868
- Kdm2b: ISO from ClinVar PMID:25741868
- Kdm3b: ISO from ClinVar PMID:25741868
- Kdm4b: ISO from ClinVar PMID:25741868
- Kdm5b: ISO from ClinVar PMID:25741868
- Kdm5c: ISO from ClinVar PMID:25741868
- Kdm6a: ISO from ClinVar PMID:23076834
- Kif11: ISO from ClinVar PMID:25741868
- Kif21b: ISO from ClinVar PMID:25741868
- Klf7: ISO from ClinVar PMID:17434132
- Klhl20: ISO from ClinVar PMID:25741868
- Kmt2a: ISO from ClinVar PMID:22795537; ISO from CTD PMID:28191889
- Kmt2b: ISO from ClinVar PMID:25741868
- Kmt2c: ISO from ClinVar PMID:25741868; ISO from CTD PMID:28191889
- Kmt2d: ISO from ClinVar PMID:20711175
- Kmt2e: ISO from ClinVar PMID:25741868; ISO from CTD PMID:28191889
- Kmt5b: ISO from CTD PMID:28191889
- Las1l: ISO from ClinVar PMID:25741868
- Lhx2: ISO from ClinVar PMID:25741868
- Lman2l: ISO from ClinVar PMID:25741868
- Lmbrd2: ISO from ClinVar PMID:25741868
- Lmnb2: ISO from ClinVar PMID:25741868
- Lmx1b: ISO from CTD PMID:20199424; ISO from ClinVar PMID:25741868
- Lonp1: ISO from ClinVar PMID:25741868
- Lrch2: ISO from ClinVar PMID:25741868
- Ltbp4: ISO from ClinVar PMID:28492532
- Ltn1: ISO from ClinVar PMID:25741868
- Lztr1: ISO from ClinVar PMID:24362817
- Macf1: ISO from ClinVar PMID:25741868
- Magel2: ISO from ClinVar PMID:25473036
- Map2k4: ISO from ClinVar PMID:25741868
- Map3k15: ISO from ClinVar PMID:25741868
- Mapk8ip3 (mitogen-activated protein kinase 8 interacting protein 3): ISO from ClinVar PMID:25741868
- Mapkapk2: ISO from ClinVar PMID:25741868
- Mark2: ISO from ClinVar PMID:25741868
- Mast3 (microtubule associated serine/threonine kinase 3): ISO from ClinVar PMID:25741868
- Mast4: ISO from ClinVar PMID:25741868
- Mbd5: ISO PMID:23422940; ISO from ClinVar PMID:25741868
- Mboat7: ISO from ClinVar PMID:25741868
- Mcm6: ISO from ClinVar PMID:25741868
- Mctp1: ISO from ClinVar PMID:25741868
- Me2: ISO from ClinVar PMID:25741868
- Mecp2: ISO from ClinVar PMID:10767337; ISO from CTD PMID:28191889
- Med12: ISO from ClinVar PMID:25741868
- Med13 (mediator complex subunit 13): ISO from ClinVar PMID:25741868
- Med13l: ISO from ClinVar PMID:25712080; ISO from CTD PMID:28191889
- Med14: ISO from ClinVar PMID:25741868
- Med25 (mediator complex subunit 25): ISO from ClinVar PMID:25741868
- Mef2c: ISO from ClinVar PMID:20513142; ISO from CTD PMID:29942082
- Mettl27: ISO from ClinVar PMID:25741868

Identifier: DOID:9004429
Synonyms: child mental disorder; child mental disorders; disorders usually diagnosed in infancy, childhood or adolescence; Mental Disorders Diagnosed in Childhood; NEURODEVELOPMENTAL ABNORMALITY; neurodevelopmental disorder
Parent terms: is a disease of mental health; is a Developmental Disease
Child terms with annotated genes: pervasive developmental disorder (1422); hypomyelinating leukodystrophy 8 (2); neuronal ceroid lipofuscinosis 15 (1); neurodevelopmental disorder with cataracts, poor growth, and dysmorphic facies (1); Hengel-Maroofian-Schols syndrome (1); neurodevelopmental disorder with short stature, prominent forehead, and feeding difficulties (1); neurodevelopmental disorder with hypotonia and speech delay (1); Halperin-Birk syndrome (1); neurodevelopmental disorder with cardiomyopathy, spasticity, and brain abnormalities (1); neurodevelopmental disorder with seizures and gingival overgrowth (1); Nil-Deshwar neurodevelopmental syndrome (1); STAD syndrome (1); leukodystrophy and cerebellar atrophy (1); neurodevelopmental disorder with ataxia and brain abnormalities (1); neurodevelopmental disorder with hypotonia, poor growth, dysmorphic facies, and agammaglobulinemia (1); Tayoun-Maawali syndrome (1); aplasia cutis-enamel dysplasia syndrome (1); congenital myelofibrosis with anemia, neutropenia, developmental delay, and ocular abnormalities (1); neurodevelopmental disorder with regression, abnormal movements, loss of speech, and seizures (1); Harel-Yoon syndrome (1); Stolerman neurodevelopmental syndrome (2); Alkuraya-Kucinskas syndrome (1); Shukla-Vernon syndrome (1); neurodevelopmental disorder with involuntary movements (2); intellectual disability (1798); separation anxiety disorder (2); communication disorder (499); stereotypic movement disorder (85); tic disorder (20); mutism (16); learning disability (172); NEURODEVELOPMENTAL DISORDER WITH HYPERKINETIC MOVEMENTS AND DYSKINESIA (1); NEURODEVELOPMENTAL DISORDER WITH HYPOTONIA, SEIZURES, AND ABSENT LANGUAGE (3); Neurodevelopmental Disorder with Impaired Speech and Hyperkinetic Movements (1); Khan-Khan-Katsanis Syndrome (1); NEURODEVELOPMENTAL DISORDER WITH MICROCEPHALY, SEIZURES, AND NEONATAL CHOLESTASIS (1); Lopes-Maciel-Rodan Syndrome (1); Neurodevelopmental Disorder with Seizures and Speech and Walking Impairment (1); Neurodevelopmental Disorder with Microcephaly, Epilepsy, and Hypomyelination (1); ENDOVE SYNDROME, LIMB-BRAIN TYPE (1); CEBALID Syndrome (2); NEURODEVELOPMENTAL DISORDER WITH DYSMORPHIC FACIES, SLEEP DISTURBANCE, AND BRAIN ABNORMALITIES (1); Neurodevelopmental Disorder with Growth Retardation, Dysmorphic Facies, and Corpus Callosum Abnormalities (1); USMANI-RIAZUDDIN SYNDROME, AUTOSOMAL DOMINANT (1); NEURODEVELOPMENTAL DISORDER WITH HYPOTONIA AND VARIABLE INTELLECTUAL AND BEHAVIORAL ABNORMALITIES (3); DWORSCHAK-PUNETHA NEURODEVELOPMENTAL SYNDROME (1); LI-GHORBANI-WEISZ-HUBSHMAN SYNDROME (1); NEURODEVELOPMENTAL DISORDER WITH DYSMORPHIC FACIES AND DISTAL SKELETAL ANOMALIES (1); Neurodevelopmental Disorder with Seizures and Brain Abnormalities (1); Hao-Fountain Syndrome (2); Immunoskeletal Dysplasia with Neurodevelopmental Abnormalities (1); Neurodevelopmental Disorder with Hypotonia and Cerebellar Atrophy, with or without Seizures (1); neurodevelopmental disorder with microcephaly, arthrogryposis, and structural brain anomalies (6); NEURODEVELOPMENTAL DISORDER WITH CEREBRAL ATROPHY AND VARIABLE FACIAL DYSMORPHISM (1); Nabais Sa-de Vries Syndrome, Type 1 (1); NEURODEVELOPMENTAL DISORDER WITH HYPOTONIA AND DYSMORPHIC FACIES (1); NEURODEVELOPMENTAL DISORDER WITH DYSMORPHIC FACIES AND SKELETAL AND BRAIN ABNORMALITIES (1); NEURODEVELOPMENTAL DISORDER WITH HEARING LOSS AND SPASTICITY (1); Okur-Chung Neurodevelopmental Syndrome (1); NEURODEVELOPMENTAL DISORDER WITH ABSENT LANGUAGE AND VARIABLE SEIZURES (1)
